AMP biosynthesis via de novo pathway in Rugosibacter aromaticivorans

Class: Purine metabolism. Proteins placed by automatic annotation (unreviewed entries).

Sub-pathway: AMP from IMP
Step 1 of 2: adenylosuccinate synthase (EC 6.3.4.4). Genes: purA (PG1C_11900, A0A0C5J1E2)
  IMP + L-aspartate + GTP = N(6)-(1,2-dicarboxyethyl)-AMP + GDP + phosphate + 2 H(+) [RHEA:15753]
Step 2 of 2: adenylosuccinate lyase (EC 4.3.2.2). Genes: PG1C_11860 (A0A0C5JB18)
  (2S)-2-[5-amino-1-(5-phospho-beta-D-ribosyl)imidazole-4-carboxamido]succinate = 5-amino-1-(5-phospho-beta-D-ribosyl)imidazole-4-carboxamide + fumarate [RHEA:23920]
  N(6)-(1,2-dicarboxyethyl)-AMP = fumarate + AMP [RHEA:16853]
